Vitamin B6 metabolism in Photobacterium phosphoreum
Subsystem of Photobacterium_phosphoreum_S48_bc43_testmultiplegenomes (TheMEMOLab/SalmonMicrobialGenomeAtlas_SMGA), a genome-scale metabolic model of Photobacterium phosphoreum. It holds 12 reactions and 11 genes.
The model file names no subsystems; reactions are grouped by the subsystem or pathway that their identifiers have in BiGG, VMH, KEGG or MetaCyc, so a group may be only a fragment of its pathway.

reaction | equation | compartment | EC | gene rule | PMID
R_rxn01331: D erythrose 4 phosphate NAD plus oxidoreductase | H2O + Nicotinamide adenine dinucleotide + D-Erythrose 4-phosphate → 2 H+ + Nicotinamide adenine dinucleotide - reduced + 4-Phospho-D-erythronate | cytosol | 1.2.1.72 | Photobacterium_phosphoreum_S48_bc43__testmultiplegenomes.RAST.CDS.3053 | -
R_rxn02939: 4 phospho D erythronate NAD plus 2 oxidoreductase | Nicotinamide adenine dinucleotide + 4-Phospho-D-erythronate ⇌ H+ + Nicotinamide adenine dinucleotide - reduced + 2-Oxo-3-hydroxy-4-phosphobutanoate | cytosol | 1.1.1.290 | Photobacterium_phosphoreum_S48_bc43__testmultiplegenomes.RAST.CDS.2630 | -
R_rxn03445: O Phospho 4 hydroxy L threonine 2 oxoglutarate aminotransferase | 2-Oxoglutarate + O-Phospho-4-hydroxy-L-threonine ⇌ L-Glutamate + 2-Oxo-3-hydroxy-4-phosphobutanoate | cytosol | 2.6.1.52 | Photobacterium_phosphoreum_S48_bc43__testmultiplegenomes.RAST.CDS.1362 | -
R_rxn01396: ATP pyridoxine 5 phosphotransferase | ATP + Pyridoxine → H+ + ADP + Pyridoxine 5'-phosphate | cytosol | 2.7.1.-, 2.7.1.35 | Photobacterium_phosphoreum_S48_bc43__testmultiplegenomes.RAST.CDS.4751 | -
R_rxn00209: Pyridoxine 5 phosphate oxygen oxidoreductase | O2 + Pyridoxine 5'-phosphate → Hydrogen peroxide + Pyridoxal 5'-phosphate | cytosol | 1.4.3.5 | Photobacterium_phosphoreum_S48_bc43__testmultiplegenomes.RAST.CDS.3532 | -
R_rxn00123: pyridoxal 5 phosphate phosphohydrolase | H2O + Pyridoxal 5'-phosphate → Phosphate + Pyridoxal | cytosol | 3.1.3.74 | Photobacterium_phosphoreum_S48_bc43__testmultiplegenomes.RAST.CDS.59 | -
R_rxn00124: ATP pyridoxal 5 phosphotransferase | ATP + Pyridoxal → H+ + ADP + Pyridoxal 5'-phosphate | cytosol | 2.7.1.35 | Photobacterium_phosphoreum_S48_bc43__testmultiplegenomes.RAST.CDS.4751 | -
R_rxn01807: ATP pyridoxal 5 phosphotransferase | ATP + Pyridoxamine → H+ + ADP + Pyridoxamine 5'-phosphate | cytosol | 2.7.1.35 | Photobacterium_phosphoreum_S48_bc43__testmultiplegenomes.RAST.CDS.4751 | -
R_rxn00208: Pyridoxamine 5 phosphate oxygen oxidoreductase deaminating | H2O + O2 + Pyridoxamine 5'-phosphate → Ammonium + Hydrogen peroxide + Pyridoxal 5'-phosphate | cytosol | 1.4.3.5 | Photobacterium_phosphoreum_S48_bc43__testmultiplegenomes.RAST.CDS.3532 | -
R_rxn03446: O Phospho 4 hydroxy L threonine phospho lyase adding water | H2O + O-Phospho-4-hydroxy-L-threonine → Phosphate + 4-Hydroxy-L-threonine | cytosol | 4.2.3.1 | Photobacterium_phosphoreum_S48_bc43__testmultiplegenomes.RAST.CDS.670 | -
R_rxn03951: NAD dependent threonine 4 phosphate dehydrogenase | Nicotinamide adenine dinucleotide + O-Phospho-4-hydroxy-L-threonine ⇌ H+ + Nicotinamide adenine dinucleotide - reduced + amopbut_L | cytosol | 1.1.1.262 | Photobacterium_phosphoreum_S48_bc43__testmultiplegenomes.RAST.CDS.516 or Photobacterium_phosphoreum_S48_bc43__testmultiplegenomes.RAST.CDS.514 or Photobacterium_phosphoreum_S48_bc43__testmultiplegenomes.RAST.CDS.515 | -
R_rxn04070: pyridoxine 5 phosphate synthase | 1-deoxy-D-xylulose 5-phosphate + 3a2opp → 2 H2O + H+ + Phosphate + Pyridoxine 5'-phosphate | cytosol | 2.6.99.2 | Photobacterium_phosphoreum_S48_bc43__testmultiplegenomes.RAST.CDS.3016 | -